Escherichia coli DA33137

Carbohydrate-active enzymes of this genome, by CAZy family (locus or protein name [GenBank protein]).
Taxonomy ID: 562
Lineage: cellular organisms; Bacteria; Pseudomonadati; Pseudomonadota; Gammaproteobacteria; Enterobacterales; Enterobacteriaceae; Escherichia
Glycoside Hydrolases (GH) in 54 proteins; GlycosylTransferases (GT) in 42 proteins; Carbohydrate Esterases (CE) in 5 proteins; Carbohydrate-Binding Modules (CBM) in 8 proteins

GH1
  DLJ64_18770 [AWO31774.1]
  DLJ64_00155 [AWO28488.1]
  DLJ64_19915 [AWO33458.1]
GH2
  DLJ64_17105 [AWO31484.1]
  DLJ64_00800 [AWO28608.1]
  DLJ64_07365 (LacZ) [AWO29755.1]
GH3
  DLJ64_24290 [AWO32787.1]
  DLJ64_22805 [AWO32508.1]
GH4
  DLJ64_01435 [AWO28724.1]
  DLJ64_11050 [AWO30404.1]
  DLJ64_13755 [AWO30876.1]
GH8
  DLJ64_14710 [AWO31051.1]
GH13
  DLJ64_14450 [AWO31006.1]
  DLJ64_10370 (TreC) [AWO30280.1]
  DLJ64_02465 [AWO28913.1]
  DLJ64_25810 [AWO33046.1]
GH19
  DLJ64_11565 [AWO30500.1]
GH23
  DLJ64_09285 [AWO33368.1]
  DLJ64_20585 [AWO32094.1]
  DLJ64_18445 [AWO31713.1]
  DLJ64_25035 [AWO32915.1]
GH23+CBM50+CBM50
  DLJ64_08100 [AWO29883.1]
GH24
  DLJ64_24560 [AWO32833.1]
  DLJ64_00430 [AWO28538.1]
GH25
  DLJ64_22950 [AWO32536.1]
GH31
  DLJ64_13935 [AWO30908.1]
  DLJ64_12715 [AWO30699.1]
  DLJ64_13975 [AWO30914.1]
  DLJ64_04805 [AWO29310.1]
GH32
  DLJ64_21585 [AWO32279.1]
GH36
  DLJ64_04365 [AWO29234.1]
GH37
  DLJ64_14800 (TreF) [AWO31063.1]
  DLJ64_25085 (TreA) [AWO32924.1]
GH38
  DLJ64_05385 [AWO29411.1]
GH63
  DLJ64_17085 [AWO31480.1]
GH65
  DLJ64_25845 [AWO33053.1]
GH73
  DLJ64_24140 (FlgJ) [AWO32757.1]
GH77
  DLJ64_15435 [AWO31179.1]
GH102
  DLJ64_19360 [AWO31877.1]
GH103
  DLJ64_19990 [AWO31996.1]
GH104
  DLJ64_03900 [AWO29154.1]
  DLJ64_02845 [AWO28979.1]
  DLJ64_26190 [AWO33112.1]
GH127
  DLJ64_14375 [AWO30992.1]
GH186
  DLJ64_23980 (MdoG) [AWO33490.1]
  DLJ64_26535 (MdoD) [AWO33172.1]
GHnc
  DLJ64_28200 [AWO33662.1]
  DLJ64_19095 [AWO31832.1]
  DLJ64_14455 [AWO31007.1]
  DLJ64_24240 [AWO32777.1]
GT2
  DLJ64_03520 (fragment) [AWO33323.1]
  DLJ64_23985 [AWO32726.1]
  DLJ64_22125 [AWO32381.1]
  DLJ64_23850 (PgaC) [AWO32704.1]
  DLJ64_03530 [AWO29083.1]
  DLJ64_14215 [AWO30960.1]
  DLJ64_07280 [AWO29741.1]
  DLJ64_03645 [AWO29106.1]
  DLJ64_14700 (BcsA) [AWO31049.1]
  DLJ64_03665 [AWO29110.1]
GT4
  DLJ64_17745 [AWO31598.1]
  DLJ64_14150 [AWO30947.1]
  DLJ64_03590 (WcaL) [AWO29095.1]
  DLJ64_03655 (WcaC) [AWO29108.1]
  DLJ64_03525 [AWO29082.1]
  DLJ64_03620 (WcaI) [AWO29101.1]
GT5
  DLJ64_15355 [AWO31166.1]
GT8
  DLJ64_14160 [AWO30949.1]
  DLJ64_14175 [AWO30952.1]
  DLJ64_14165 [AWO30950.1]
GT9
  DLJ64_14195 [AWO30956.1]
  DLJ64_14145 [AWO30946.1]
  DLJ64_14190 [AWO30955.1]
GT19
  DLJ64_08250 [AWO29906.1]
GT20
  DLJ64_02290 [AWO28883.1]
GT25
  DLJ64_14180 [AWO30953.1]
GT26
  DLJ64_13180 [AWO30778.1]
GT28
  DLJ64_08730 (MurG) [AWO29995.1]
GT30
  DLJ64_14140 [AWO30945.1]
GT35
  DLJ64_15360 [AWO31167.1]
  DLJ64_15430 [AWO31178.1]
GT51
  DLJ64_16450 [AWO31365.1]
  DLJ64_20785 [AWO32133.1]
  DLJ64_15565 [AWO31203.1]
  DLJ64_08420 (MrcB) [AWO29938.1]
GT56
  DLJ64_13190 [AWO30780.1]
GT83
  DLJ64_22110 [AWO32378.1]
GT107+GT107
  DLJ64_17765 [AWO31602.1]
GT119
  DLJ64_05830 [AWO29485.1]
  DLJ64_08735 [AWO29996.1]
GT120
  DLJ64_13185 [AWO30779.1]
GT121
  DLJ64_14185 [AWO30954.1]
CE4+GH153
  DLJ64_23855 [AWO32705.1]
CE8
  DLJ64_05095 [AWO29363.1]
CE9
  DLJ64_16800 (NagA) [AWO31430.1]
  DLJ64_05665 [AWO29462.1]
CEnc
  DLJ64_09765 [AWO33373.1]
CBM34+GH13
  DLJ64_07075 [AWO29703.1]
CBM48+GH13
  DLJ64_15340 [AWO31163.1]
  DLJ64_15345 [AWO31164.1]
CBM50
  DLJ64_20170 [AWO32027.1]
  DLJ64_02095 [AWO28847.1]
  DLJ64_18960 [AWO31811.1]
  DLJ64_19750 [AWO31952.1]